One subsystem of EMBL GEMs Moraxella porci DSM 25326 CCUG 54912, a genome-scale metabolic model of Moraxella porci DSM 25326 CCUG 54912: 36 reactions and 34 genes.
The model file names no subsystems; reactions are grouped by the subsystem or pathway that their identifiers have in BiGG, VMH, KEGG or MetaCyc, so a group may be only a fragment of its pathway.

1. 2 Phosphoglycolate transport inout via proton symport
   H+ [extracellular space] + 2-Phosphoglycolate [extracellular space] ⇌ 2-Phosphoglycolate [cytosol] + H+ [cytosol]

2. 5 Methylthio D ribose transport inout via proton symport
   5-Methylthio-D-ribose [extracellular space] + H+ [extracellular space] ⇌ 5-Methylthio-D-ribose [cytosol] + H+ [cytosol]

3. L asparagine reversible transport via proton symport
   L-Asparagine [extracellular space] + H+ [extracellular space] ⇌ L-Asparagine [cytosol] + H+ [cytosol]

4. Calcium transport inout via proton antiporter
   Calcium [cytosol] + H+ [extracellular space] ⇌ H+ [cytosol] + Calcium [extracellular space]
   Genes: WP_078317342.1

5. Cadminum transport out via antiport
   Cadmium [cytosol] + H+ [extracellular space] + Potassium [extracellular space] → H+ [cytosol] + Potassium [cytosol] + Cadmium [extracellular space]

6. Cobalt (Co+2) transport via diffusion (extracellular to cytoplasm)
   Co2+ [cytosol] ⇌ Co2+ [extracellular space]
   Genes: WP_078317599.1

7. Chromate transport out via proton antiport
   H+ [extracellular space] + Chromate [cytosol] → H+ [cytosol] + Chromate [extracellular space]

8. Copper export via ATPase, EC 3.6.3.4
   ATP [cytosol] + Cu2+ [cytosol] + H2O [cytosol] → ADP [cytosol] + H+ [cytosol] + Phosphate [cytosol] + Cu2+ [extracellular space]
   Genes: WP_078317068.1 or WP_078318302.1

9. D-alanine transport via proton symport
   D-Alanine [extracellular space] + H+ [extracellular space] ⇌ D-Alanine [cytosol] + H+ [cytosol]
   Genes: WP_078318141.1 or WP_078318538.1

10. Iron (II) transport via ABC system
   ATP [cytosol] + H2O [cytosol] + Fe2+ [extracellular space] → ADP [cytosol] + Fe2+ [cytosol] + H+ [cytosol] + Phosphate [cytosol]
   Genes: WP_078317500.1

11. D-fructose transport via PEP:Pyr PTS
   Phosphoenolpyruvate [cytosol] + D-Fructose [extracellular space] → D-Fructose 1-phosphate [cytosol] + Pyruvate [cytosol]
   Genes: WP_078317703.1 and WP_078317705.1

12. Fumarate reversible transport via symport
   Fumarate [extracellular space] + H+ [extracellular space] ⇌ Fumarate [cytosol] + H+ [cytosol]
   Genes: WP_078318149.1

13. L glutamate transport via proton symport  reversible
   L-Glutamate [extracellular space] + H+ [extracellular space] ⇌ L-Glutamate [cytosol] + H+ [cytosol]
   Genes: WP_078318212.1

14. Na+/glutamate symport
   L-Glutamate [extracellular space] + Sodium [extracellular space] → L-Glutamate [cytosol] + Sodium [cytosol]
   Genes: WP_078318212.1

15. Glycine betaine transport via proton symport, reversible
   Glycine betaine [extracellular space] + H+ [extracellular space] ⇌ Glycine betaine [cytosol] + H+ [cytosol]
   Genes: WP_078317420.1

16. Hexadecanoate transport via proton symport
   H+ [periplasm] + Hexadecanoate (n-C16:0) [periplasm] → H+ [cytosol] + Hexadecanoate (n-C16:0) [cytosol]
   Genes: WP_078317556.1

17. Potassium transport via uniport (facilitated diffusion)
   Potassium [extracellular space] → Potassium [cytosol]
   Genes: WP_078317537.1

18. L lysine transport out via proton antiport reversible
   L-Lysine [cytosol] + H+ [extracellular space] → H+ [cytosol] + L-Lysine [extracellular space]
   Genes: WP_078318134.1

19. L malate reversible transport via proton symport
   H+ [extracellular space] + L-Malate [extracellular space] ⇌ H+ [cytosol] + L-Malate [cytosol]
   Genes: WP_078318149.1

20. D-mannose transport via PEP:Pyr PTS
   Phosphoenolpyruvate [cytosol] + D-Mannose [extracellular space] → D-Mannose 6-phosphate [cytosol] + Pyruvate [cytosol]

21. L-methionine transport via ABC system
   ATP [cytosol] + H2O [cytosol] + L-Methionine [extracellular space] → ADP [cytosol] + H+ [cytosol] + L-Methionine [cytosol] + Phosphate [cytosol]
   Genes: WP_078317933.1 and WP_078317934.1 and WP_078317935.1

22. Magnesium transport in/out via permease (no H+)
   Magnesium [extracellular space] → Magnesium [cytosol]
   Genes: WP_078317599.1

23. NADH: quinone oxidoreductas, NQR-type
   4 H+ [cytosol] + Sodium [cytosol] + NADH [cytosol] + Ubiquinone-8 [cytosol] → NAD+ [cytosol] + Ubiquinol-8 [cytosol] + 3 H+ [periplasm] + Sodium [periplasm]
   Genes: WP_078318512.1 and WP_078318513.1 and WP_078318514.1 and WP_078318515.1 and WP_078318516.1 and WP_078318517.1

24. Sodium proton antiporter (H:NA is 2)
   Sodium [cytosol] + 2 H+ [extracellular space] → 2 H+ [cytosol] + Sodium [extracellular space]
   Genes: WP_078317597.1 or WP_078318624.1

25. Nickel transport via ABC system, EC 3.6.3.24
   ATP [cytosol] + H2O [cytosol] + Nickel [extracellular space] → ADP [cytosol] + H+ [cytosol] + Nickel [cytosol] + Phosphate [cytosol]

26. Nitrate transport in via nitrite antiport
   Nitrite [cytosol] + Nitrate [extracellular space] → Nitrate [cytosol] + Nitrite [extracellular space]
   Genes: WP_078317363.1

27. O-antigen unit (O5) translocase
   H+ [periplasm] + Undecaprenyl diphosphate galactose-rhamnose-mannose-abequose-acetyl [cytosol] → H+ [cytosol] + Undecaprenyl diphosphate galactose-rhamnose-mannose-abequose-acetyl [periplasm]

28. O-antigen unit (O5) translocase
   Undecaprenyl diphosphate galactose-rhamnose-mannose-abequose-acetyl [periplasm] → Undecaprenyl diphosphate galactose-rhamnose-mannose-abequose-acetyl [extracellular space]

29. Phosphate transport via ABC system, EC 3.6.3.27
   ATP [cytosol] + H2O [cytosol] + Phosphate [extracellular space] → ADP [cytosol] + H+ [cytosol] + 2 Phosphate [cytosol]
   Genes: WP_078317248.1 and WP_078317249.1 and WP_078317250.1 and WP_078317384.1

30. Phosphate transport in/out via three Na+ symporter
   3 Sodium [extracellular space] + Phosphate [extracellular space] → 3 Sodium [cytosol] + Phosphate [cytosol]
   Genes: WP_078317550.1

31. Sulfate transport in via proton symport
   H+ [extracellular space] + Sulfate [extracellular space] → H+ [cytosol] + Sulfate [cytosol]
   Genes: WP_078317254.1

32. Sulfur diffusion
   Sulfur [extracellular space] ⇌ Sulfur [cytosol]
   Genes: none (spontaneous)

33. Sulfate transport via ABC system, EC 3.6.3.25
   ATP [cytosol] + H2O [cytosol] + Sulfate [extracellular space] → ADP [cytosol] + H+ [cytosol] + Phosphate [cytosol] + Sulfate [cytosol]
   Genes: WP_078317254.1

34. Thymine transport inout via proton symport
   H+ [extracellular space] + Thymine [extracellular space] ⇌ H+ [cytosol] + Thymine [cytosol]

35. Thiosulfate transport via ABC system, EC 3.6.3.25
   ATP [cytosol] + H2O [cytosol] + Thiosulfate [extracellular space] → ADP [cytosol] + H+ [cytosol] + Phosphate [cytosol] + Thiosulfate [cytosol]
   Genes: WP_078317254.1

36. Uracil transport in via proton symport
   H+ [extracellular space] + Uracil [extracellular space] → H+ [cytosol] + Uracil [cytosol]
   Genes: WP_078318140.1

Genes: WP_078317342.1, WP_078317599.1, WP_078317068.1, WP_078318302.1, WP_078318141.1, WP_078318538.1, WP_078317500.1, WP_078317703.1, WP_078317705.1, WP_078318149.1, WP_078318212.1, WP_078317420.1, WP_078317556.1, WP_078317537.1, WP_078318134.1, WP_078317933.1, WP_078317934.1, WP_078317935.1, WP_078318512.1, WP_078318513.1, WP_078318514.1, WP_078318515.1, WP_078318516.1, WP_078318517.1, WP_078317597.1, WP_078318624.1, WP_078317363.1, WP_078317248.1, WP_078317249.1, WP_078317250.1, WP_078317384.1, WP_078317550.1, WP_078317254.1, WP_078318140.1

Subsystem: Transport